One subsystem of EMBL GEMs Geobacter pickeringii G13, a genome-scale metabolic model of Geobacter pickeringii G13: 10 reactions and 15 genes.
The model file names no subsystems; reactions are grouped by the subsystem or pathway that their identifiers have in BiGG, VMH, KEGG or MetaCyc, so a group may be only a fragment of its pathway.

1. Agmatine deaminase, EC 3.5.3.12
   Agmatine + H2O => H+ + Ammonium + N-Carbamoylputrescine  (cytosol)
   Genes: WP_039743524.1

2. N-carbamoylputrescine amidohydrolase
   2 H+ + 2 H2O + N-Carbamoylputrescine => Bicarbonate + Ammonium + Putrescine  (cytosol)
   Genes: WP_039743527.1

3. Allantoinase, EC 3.5.2.5
   Allantoin + H2O => Allantoate + H+  (cytosol)
   Genes: WP_039744692.1

4. Nitrous oxide reductase (nadh), EC 1.7.99.6
   H+ + Nitrous oxide + Nicotinamide adenine dinucleotide - reduced => H2O + Nicotinamide adenine dinucleotide + Nitrogen  (cytosol)
   Genes: WP_039740710.1

5. Nitrogenase
   16 ATP + 16 H2O + 4 Ferredoxin (reduced form 4:2) + Nitrogen => 16 ADP + 6 H+ + H2 + 2 Ammonium + 16 Phosphate + 4 Ferredoxin (oxidized form 4:2)  (cytosol)
   Genes: WP_039743903.1 and WP_039743905.1 and WP_039743907.1 and WP_039743908.1 and WP_039743914.1 and WP_039743915.1 and WP_039743917.1

6. Nitrate reductase (Ubiquinol-8)
   Ubiquinol-8 [cytosol] + Nitrate [periplasm] => Ubiquinone-8 [cytosol] + H2O [periplasm] + Nitrite [periplasm]

7. Nitrite Reductase (Menaquinole-8, periplasm)
   3 Menaquinol 8 [cytosol] + 2 H+ [periplasm] + Nitrite [periplasm] => 3 Menaquinone 8 [cytosol] + 2 H2O [periplasm] + Ammonium [periplasm]
   Genes: (WP_039740043.1 and WP_039740047.1) or (WP_039740047.1 and WP_039740049.1)

8. Nitrite reductase (cytochrome) periplasmic
   8 H+ + Nitrite + 6 Periplasmic cytochromes c type - reduced => 2 H2O + Ammonium + 6 Periplasmic cytochromes c type oxidized  (periplasm)
   Genes: WP_039740043.1 or WP_039740049.1

9. Nitric Oxide reductase (cytochrome b) periplasmic
   Menaquinol 8 [cytosol] + 2 Nitric oxide [periplasm] => Menaquinone 8 [cytosol] + H2O [periplasm] + Nitrous oxide [periplasm]
   Genes: WP_039744910.1

10. Ureidoglycolate hydrolase, EC 3.5.3.19
   2 H+ + H2O + (-)-Ureidoglycolate => CO2 + Glyoxylate + 2 Ammonium  (cytosol)

Genes: WP_039743524.1, WP_039744692.1, WP_039743527.1, WP_039740710.1, WP_039743903.1, WP_039743905.1, WP_039743907.1, WP_039743908.1, WP_039743914.1, WP_039743915.1, WP_039743917.1, WP_039744910.1, WP_039740043.1, WP_039740047.1, WP_039740049.1

Subsystem: Nitrogen metabolism